# Carbohydrate metabolism > sucrose metabolism > degradation > invertase activities

Organism: Ananas comosus
Source: MapMan bin assignment (PLAZA 5.0)

Carbohydrate metabolism > sucrose metabolism > degradation > invertase activities > acid beta-fructofuranosidase (CWIN) (2):
Aco023036, Aco023030

Carbohydrate metabolism > sucrose metabolism > degradation > invertase activities > acid beta-fructofuranosidase (VIN) (2):
Aco016281, LOC109727167

Carbohydrate metabolism > sucrose metabolism > degradation > invertase activities > alkaline sucrose-specific invertase (CIN) (7):
- LOC109726732 (neutral/alkaline invertase 3, chloroplastic)
- LOC109707110 (probable alkaline/neutral invertase F)
- LOC109723377 (probable alkaline/neutral invertase D)
- Aco011221
- LOC109720454 (neutral/alkaline invertase 1, mitochondrial-like)
- LOC109726582 (probable alkaline/neutral invertase D)
- Aco027162

Identifier: 3.1.4.1
Parent bin: Carbohydrate metabolism > sucrose metabolism > degradation
Child terms with annotated genes: Carbohydrate metabolism > sucrose metabolism > degradation > invertase activities > acid beta-fructofuranosidase (CWIN) (2); Carbohydrate metabolism > sucrose metabolism > degradation > invertase activities > acid beta-fructofuranosidase (VIN) (2); Carbohydrate metabolism > sucrose metabolism > degradation > invertase activities > alkaline sucrose-specific invertase (CIN) (7)
